Riboflavin biosynthesis in Paracoccus gahaiensis

Class: Cofactor biosynthesis. Proteins placed by automatic annotation (unreviewed entries).

Sub-pathway: 2-hydroxy-3-oxobutyl phosphate from D-ribulose 5-phosphate
Step 1 of 1: 3,4-dihydroxy-2-butanone-4-phosphate synthase (EC 4.1.99.12). Genes: ribB (FA743_17865, A0A4U0R4Z8)
  D-ribulose 5-phosphate = (2S)-2-hydroxy-3-oxobutyl phosphate + formate + H(+) [RHEA:18457]

Sub-pathway: 5-amino-6-(D-ribitylamino)uracil from GTP
Step 1 of 4: GTP cyclohydrolase II (EC 3.5.4.25). Genes: ribA (FA743_08700, A0A4U0RB74), ribA (FA743_05490, A0A4U0RE94)
  GTP + 4 H2O = 2,5-diamino-6-hydroxy-4-(5-phosphoribosylamino)-pyrimidine + formate + 2 phosphate + 3 H(+) [RHEA:23704]
Step 2 of 4: diaminohydroxyphosphoribosylaminopyrimidine deaminase (EC 3.5.4.26); 5-amino-6-(5-phosphoribosylamino)uracil reductase (EC 1.1.1.193). Genes: ribD (FA743_17840, A0A4U0R665)
  2,5-diamino-6-hydroxy-4-(5-phosphoribosylamino)-pyrimidine + H2O + H(+) = 5-amino-6-(5-phospho-D-ribosylamino)uracil + NH4(+) [RHEA:21868]
  5-amino-6-(5-phospho-D-ribitylamino)uracil + NADP(+) = 5-amino-6-(5-phospho-D-ribosylamino)uracil + NADPH + H(+) [RHEA:17845]

Sub-pathway: riboflavin from 2-hydroxy-3-oxobutyl phosphate and 5-amino-6-(D-ribitylamino)uracil
Step 1 of 2: 6,7-dimethyl-8-ribityllumazine synthase (EC 2.5.1.78). Genes: ribH (FA743_17870, A0A4U0R4Q4), ribH (FA743_10120, A0A4V5MVE3)
  (2S)-2-hydroxy-3-oxobutyl phosphate + 5-amino-6-(D-ribitylamino)uracil = 6,7-dimethyl-8-(1-D-ribityl)lumazine + phosphate + 2 H2O + H(+) [RHEA:26152]
